EMBL GEMs Propionispira raffinosivorans DSM 20765: Anaplerotic Reactions
Organism: Propionispira raffinosivorans DSM 20765
3 reactions and 4 genes.
The model file names no subsystems; reactions are grouped by the subsystem or pathway that their identifiers have in BiGG, VMH, KEGG or MetaCyc, so a group may be only a fragment of its pathway.

1. Inorganic diphosphatase, EC 3.6.1.1
   H2O + Diphosphate => H+ + 2 Phosphate  (cytosol)
   Genes: WP_019553352.1 or WP_019554182.1 or WP_019554991.1

2. Inorganic triphosphatase, EC 3.6.1.25
   H2O + Inorganic triphosphate => H+ + Phosphate + Diphosphate  (cytosol)
   Genes: WP_019554182.1 or WP_019554991.1

3. Phosphoenolpyruvate carboxykinase, EC 4.1.1.49
   ATP + Oxaloacetate => ADP + CO2 + Phosphoenolpyruvate  (cytosol)
   Genes: WP_019554308.1

Genes: WP_019553352.1, WP_019554182.1, WP_019554991.1, WP_019554308.1